Organism: Beta vulgaris subsp. vulgaris
Source: MapMan bin assignment (MapMan store resource 534)

Genes assigned to this bin (1):
- bv9_216810_kdkg

MapMan bin: Photosynthesis > photophosphorylation > ATP synthase complex > assembly > assembly factor (BFA3)
Identifier: 1.1.9.3.3
Parent bin: Photosynthesis > photophosphorylation > ATP synthase complex > assembly
